Sphingolipid metabolism in Athene cunicularia

Class: Lipid metabolism. Proteins placed by automatic annotation (unreviewed entries).

Member: sphingomyelin phosphodiesterase (EC 3.1.4.12). Genes: SMPD3 (A0A663MJJ8)
  a sphingomyelin + H2O = phosphocholine + an N-acylsphing-4-enine + H(+) [RHEA:19253]
  an N-(acyl)-sphingosylphosphocholine + H2O = an N-acyl-sphingoid base + phosphocholine + H(+) [RHEA:45300]
  1-hexadecanoyl-sn-glycero-3-phosphocholine + H2O = 1-hexadecanoyl-sn-glycerol + phosphocholine + H(+) [RHEA:41119]
  1-O-octadecyl-sn-glycero-3-phosphocholine + H2O = 1-O-octadecyl-sn-glycerol + phosphocholine + H(+) [RHEA:39923]
  a sphingosylphosphocholine + H2O = a sphingoid base + phosphocholine + H(+) [RHEA:45296]
  N-(hexadecanoyl)-sphing-4-enine-1-phosphocholine + H2O = N-hexadecanoylsphing-4-enine + phosphocholine + H(+) [RHEA:45644]
  N-(15Z-tetracosenoyl)sphing-4-enine-1-phosphocholine + H2O = N-(15Z-tetracosenoyl)-sphing-4-enine + phosphocholine + H(+) [RHEA:45320]
  N-(tetracosanoyl)-sphing-4-enine-1-phosphocholine + H2O = N-tetracosanoyl-sphing-4-enine + phosphocholine + H(+) [RHEA:45324]
Member: ceramidase (EC 3.5.1.23). Genes: ACER1 (A0A663MQ51), ACER2 (A0A663N5X3)
  an N-acylsphing-4-enine + H2O = sphing-4-enine + a fatty acid [RHEA:20856]
  N-(9Z-octadecenoyl)-sphing-4-enine + H2O = sphing-4-enine + (9Z)-octadecenoate [RHEA:41299]
  an N-acylsphinganine + H2O = sphinganine + a fatty acid [RHEA:33551]
Member. Genes: CERS6 (A0A663MJ21), LOC113489464 (A0A663MP01), ENSACUG00000009002.1 (A0A663MPP8), CERS3 (A0A663N060), CERS1 (A0A663N1Q0), CERS5 (A0A663NAR8)
  sphinganine + octadecanoyl-CoA = N-(octadecanoyl)-sphinganine + CoA + H(+) [RHEA:36547]
Member. Genes: UGCG (A0A663N5Q0)
  N-(9Z-octadecenoyl)-sphing-4-enine + UDP-alpha-D-xylose = beta-D-xylosyl-(1<->1')-N-(9Z-octadecenoyl)-sphing-4-enine + UDP + H(+) [RHEA:70247]
  UDP-alpha-D-xylose + an N-acylsphing-4-enine = a beta-D-xylosyl-(1<->1')-N-acylsphing-4-enine + UDP + H(+) [RHEA:70243]
Other members. Genes: LOC113483254 (A0A663MEE3), SPTSSB (A0A663MEF4)
